EMBL GEMs Caballeronia telluris: Alanine and Aspartate Metabolism
Organism: Caballeronia telluris
11 reactions and 19 genes.
The model file names no subsystems; reactions are grouped by the subsystem or pathway that their identifiers have in BiGG, VMH, KEGG or MetaCyc, so a group may be only a fragment of its pathway.

1. Alanine racemase, EC 5.1.1.1
   L-Alanine <=> D-Alanine  (cytosol)
   Genes: WP_087630466.1

2. D-Amino acid dehydrogenase, EC 1.4.99.1
   D-Alanine + Flavin adenine dinucleotide oxidized + H2O => Flavin adenine dinucleotide reduced + Ammonium + Pyruvate  (cytosol)
   Genes: WP_087630711.1 or WP_087632104.1

3. L-alanine transaminase, EC 2.6.1.2
   2-Oxoglutarate + L-Alanine <=> L-Glutamate + Pyruvate  (cytosol)
   Genes: WP_087629062.1 or WP_087630331.1 or WP_087632165.1

4. Aspartate transaminase, EC 2.6.1.1
   2-Oxoglutarate + L-Aspartate <=> L-Glutamate + Oxaloacetate  (cytosol)
   Genes: WP_087628596.1 or WP_087628675.1 or WP_087629062.1 or WP_087630507.1 or WP_087632117.1 or WP_087632165.1 or WP_087633361.1 or WP_087633880.1

5. E L-alanine-alpha-keto acid aminotransferase, EC 2.6.1.12
   L-Alanine + Oxaloacetate <=> L-Aspartate + Pyruvate  (cytosol)
   Genes: WP_087632974.1

6. Asparagine synthetase, EC 6.3.1.1
   L-Aspartate + ATP + Ammonium => AMP + L-Asparagine + H+ + Diphosphate  (cytosol)
   Genes: WP_087633478.1

7. L-asparaginase, EC 3.5.1.38
   L-Asparagine + H2O => L-Aspartate + Ammonium  (cytosol)
   Genes: WP_087630356.1 or WP_087631218.1 or WP_087633478.1

8. L-aspartate oxidase, EC 1.4.3.2
   L-Aspartate + H2O + O2 => Hydrogen peroxide + Ammonium + Oxaloacetate  (cytosol)
   Genes: WP_087630837.1

9. L-aspartase, EC 4.3.1.1
   L-Aspartate => Fumarate + Ammonium  (cytosol)
   Genes: WP_087633468.1

10. Aspartate semialdehyde dehydrogenase  irreversible, EC 1.2.1.11
   4-Phospho-L-aspartate + H+ + Nicotinamide adenine dinucleotide phosphate - reduced => L-Aspartate 4-semialdehyde + Nicotinamide adenine dinucleotide phosphate + Phosphate  (cytosol)
   Genes: WP_087632772.1

11. L-asparaginase, EC 3.5.1.38
   L-Asparagine + H2O => L-Aspartate + Ammonium  (periplasm)
   Genes: WP_087630356.1